AGORA2 Kluyvera georgiana ATCC 51603: Propanoate metabolism
Organism: Kluyvera georgiana ATCC 51603
5 reactions and 7 genes.
Reactions are grouped by the subsystem they have in other AGORA2 strains.

1. Acetoacetyl Coenzyme A:Acetate Coa-Transferase (AACOAT), EC 6.2.1.16
   Acetoacetate + ATP + Coenzyme A -> Acetoacetyl-CoA + AMP + Diphosphate  (cytoplasm)
   Genes: unknown gene and M989_RS09910
   Rhea 16120; KEGG R01357; MetaNetX MNXR95136

2. 2-Oxobutanoate formate lyase (OBTFL), EC 2.3.1.54
   2-Oxobutanoate + Coenzyme A -> Formate + Propanoyl-CoA  (cytoplasm)
   Genes: M989_RS21595 or M989_RS06250 or M989_RS20900
   MetaNetX MNXR3938

3. Phosphate acetyltransferase (PTA2), EC 2.3.1.8
   hydrogenphosphate + Propanoyl-CoA -> Coenzyme A + Propanoyl phosphate  (cytoplasm)
   Genes: M989_RS07460
   MetaNetX MNXR4501

4. Propionate kinase (PPAKr), EC 2.7.2.1
   ADP + Propanoyl phosphate <-> ATP + Propionate  (cytoplasm)
   Genes: M989_RS07465
   MetaNetX MNXR4375

5. Acetate Coenzyme A Ligase (ADP-Forming) (ACCOAL), EC 6.2.1.13
   ATP + Coenzyme A + Propionate -> ADP + hydrogenphosphate + Propanoyl-CoA  (cytoplasm)
   Genes: M989_RS15140 and unknown gene
   MetaNetX MNXR95221

Genes: M989_RS09910, M989_RS15140, M989_RS21595, M989_RS06250, M989_RS20900, M989_RS07465, M989_RS07460